Tricarboxylic acid cycle in Cytophaga hutchinsonii ATCC 33406

Class: Carbohydrate metabolism. Proteins placed by automatic annotation (unreviewed entries).

Sub-pathway: (S)-malate from fumarate
Step 1 of 1: fumarate hydratase (EC 4.2.1.2). Genes: fumC (CHU_3664, A0A6N4SWM4)
  (S)-malate = fumarate + H2O [RHEA:12460]

Sub-pathway: isocitrate from oxaloacetate
Step 1 of 2: citrate synthase (unknown stereospecificity) (EC 2.3.3.16); citrate (Si)-synthase (EC 2.3.3.1). Genes: gltA (CHU_1275, A0A6N4SQJ7)
  oxaloacetate + acetyl-CoA + H2O = citrate + CoA + H(+) [RHEA:16845]
Step 2 of 2: aconitate hydratase (EC 4.2.1.3). Genes: acnA (CHU_2223, A0A6N4SSZ9)
  citrate = D-threo-isocitrate [RHEA:10336]

Sub-pathway: succinate from succinyl-CoA (ligase route)
Step 1 of 1: succinate--CoA ligase (ADP-forming) (EC 6.2.1.5); succinate--CoA ligase (GDP-forming) (EC 6.2.1.4). Genes: sucC (CHU_2240, A0A6N4ST63), sucD (CHU_2402, A0A6N4ST92)
  succinate + ATP + CoA = succinyl-CoA + ADP + phosphate [RHEA:17661]
  GTP + succinate + CoA = succinyl-CoA + GDP + phosphate [RHEA:22120]
